Lysine biosynthesis in Wolbachia wRi

Genome GCF_000022285.1 (Alphaproteobacteria); 7 of 12 orthologous groups present.

- MetL1, Aspartate kinase (COG0527; EC 2.7.2.4): WRI_RS04515 (WP_041582659.1, 388 aa)
- Asd, Aspartate-semialdehyde dehydrogenase (COG0136; EC 1.2.1.11): WRI_RS04490 (WP_012673309.1, 344 aa)
- DapA, 4-hydroxy-tetrahydrodipicolinate synthase (COG0329; EC 4.3.3.7): WRI_RS03095 (WP_041582614.1, 318 aa)
- DapB, 4-hydroxy-tetrahydrodipicolinate reductase (COG0289; EC 1.17.1.8): WRI_RS02095 (WP_012673154.1, 261 aa)
- DapD, Tetrahydrodipicolinate N-succinyltransferase (COG2171; EC 2.3.1.117): WRI_RS03280 (WP_010962782.1, 276 aa)
- DapF, Diaminopimelate epimerase (COG0253; EC 5.1.1.7): WRI_RS05940 (WP_012673383.1, 262 aa)
- LysX, LysW-2-aminoadipate ligase (COG0189; EC 6.3.2.43): WRI_RS02355 (WP_007549071.1, 309 aa)
Not found in this genome: AbgB (COG1473), LysA (COG0019), ARO8 (COG1167), Lys2b (COG3320), Saccharopine reductase (COG1748)
